Isoniazid Metabolism (PW122372)

Organism: Homo sapiens
Category: Metabolic

Description:
Isoniazid is an antibiotic drug used to treat tunerculosis, as well as other types of mycobacteria. Through a currently unknown reaction that may be spontaneous or enzymatic, pyruvic acid or oxoglutaric acid can undergo a dehydration reaction with isoniazid, forming isoniazid pyruvate or isoniazid alpha-ketoglutaric acid. Isoniazid may also react with hydrogen peroxide in the lysosome, forming an isonicotinoyl radical catalyzed by myeloperoxidase. The isonicotinoyl radical can then have either NAD or NADP added in a non-enzymatic reaction, forming isonicotinoyl-NAD and NADP adducts. Isoniazid can have an acetyl group added to it by arylamine N-acetyltransferase 2, fvorming acetylisoniazid. This can then enter the endoplasmic reticulum and, with the addition of a water molecule, can form isonicotinic acid and acetylhydrazine. Isoniazid can also be converted to hydrazine and isonicotinic acid via the same reaction, and the hydrazine can have an acetyl group added to it by arylamine N-acetyltransferase 2 in order to form acetylhydrazine. Acetylhydrazine can have another acetyl group added to it by arylamine N-acetyltransferase 2 to form diacetylhydrazine which is then excreted. It can alternatively be processed by cytochrome P450 2E1 into hepatotoxins, which are then joined to glutatione by glutatione S-transferase omega-2 to form R-S-glutatione, which is then excreted. Finally, isonicotinic acid can react with a glycine in an unclear reaction, potentially requiring ATP and coenzyme A and forming an intermediate, producing isonicotinylglycine, which is also excreted.

Proteins:
Myeloperoxidase (MPO, P05164); Liver carboxylesterase 1 (CES1, P23141); Arylamine N-acetyltransferase 2 (NAT2, P11245); Cytochrome P450 2E1 (CYP2E1, P05181); Glutathione S-transferase omega-2 (GSTO2, Q9H4Y5)

Compounds and other labels in the diagram:
Acetyl-CoA; Acetylhydrazine; Acetylisoniazid; Calcium; Coenzyme A; Diacetylhydrazine; Diimine; Glutathione; Glycine; Hepatotoxins; Hydrazine; Hydrogen Ion; Hydrogen peroxide; Isoniazid; Isoniazid pyruvate; Isoniazid α-ketoglutaric acid; Isonicotinic acid; Isonicotinoyl-NAD adduct; Isonicotinoyl-NADP adduct; Isonicotinoyl radical; Isonicotinylglycine; NAD; NADP; NADPH; Oxoglutaric acid; Oxygen; Pyruvic acid; R-S-Glutathione; Water

Reactions among these elements:
1. Acetyl-CoA + Isoniazid => Coenzyme A + Acetylisoniazid; enzyme: Arylamine N-acetyltransferase 2 (NAT2)
2. Acetylisoniazid + Water => Acetylhydrazine + Isonicotinic acid; enzyme: Carboxylesterase 1 (CES1)
3. Acetylhydrazine + NADPH + Hydrogen Ion + Oxygen => NADP + Water + Hepatotoxins; enzyme: Cytochrome P450 2E1 (CYP2E1)
4. Hepatotoxins + Glutathione => R-S-Glutathione; enzyme: Glutathione S-transferase omega-2 (GSTO2)
5. Acetyl-CoA + Acetylhydrazine => Coenzyme A + Diacetylhydrazine; enzyme: Arylamine N-acetyltransferase 2 (NAT2)
6. Isoniazid + Water => Isonicotinic acid + Hydrazine; enzyme: Carboxylesterase 1 (CES1)
7. Acetyl-CoA + Hydrazine => Coenzyme A + Acetylhydrazine; enzyme: Arylamine N-acetyltransferase 2 (NAT2)
8. Isoniazid + Hydrogen peroxide => Isonicotinoyl radical + 2 Water + Diimine; enzyme: Myeloperoxidase (MPO)
9. Isonicotinoyl radical + NAD => Isonicotinoyl-NAD adduct
10. Isonicotinoyl radical + NADP => Isonicotinoyl-NADP adduct

References:
PMID 17636923, PMID 9417034, PMID 12069966, PMID 22846601, PMID 26867495, PMID 20195289, PMID 27232112, PMID 27709007, PMID 11379777